Phenylalanine metabolism - Clostridium scindens
KEGG pathway csci00360
Organism: Clostridium scindens (Prokaryotes > Bacteria > Clostridia > Lachnoclostridium)
Genes are placed on KEGG's reference pathway by orthology. The organism may not use every step.
Class: Metabolism > Amino acid metabolism

Reactions:
* Phenylacetic acid => Phenylacetyl-CoA. ATP + Phenylacetic acid + CoA <=> AMP + Diphosphate + Phenylacetyl-CoA (R02539, EC 6.2.1.30). Catalysed by phenylacetate-CoA ligase: paaK (HDCHBGLK_00031), HDCHBGLK_02365, HDCHBGLK_02369.
* Phenylpyruvate <=> L-Phenylalanine. L-Phenylalanine + 2-Oxoglutarate <=> Phenylpyruvate + L-Glutamate (R00694, EC 2.6.1.1, 2.6.1.9). Catalysed by aspartate aminotransferase: HDCHBGLK_03170; histidinol-phosphate aminotransferase: hisC (HDCHBGLK_02334); aspartate aminotransferase: aspC (HDCHBGLK_02333).

Compounds on the reference map, across all species:
Pyruvate; Acetyl-CoA; Succinate; L-Phenylalanine; L-Tyrosine; Acetaldehyde; Succinyl-CoA; Fumarate; Phenylpyruvate; trans-Cinnamate; Benzoyl-CoA; Phenylacetyl-CoA; 2-Hydroxy-2,4-pentadienoate; Phenylacetaldehyde; 4-Hydroxyphenylacetate; 3-(2-Hydroxyphenyl)propanoate; trans-2-Hydroxycinnamate; alpha-Oxo-benzeneacetic acid; 3-Oxoadipyl-CoA; D-Phenylalanine; 2-Phenylacetamide; 2-Hydroxy-3-phenylpropenoate; N-Acetyl-L-phenylalanine; 4-Hydroxy-2-oxopentanoate; 3-(2,3-Dihydroxyphenyl)propanoate; Phenylacetylglutamine; 2-Hydroxy-6-oxonona-2,4-diene-1,9-dioate; Phenethylamine; 3-Hydroxyphenylacetate; Phenylacetylglycine; Phenyllactate; Phenylpropanoate; 2-Hydroxyphenylacetate; Phenylethyl alcohol; 2,6-Dihydroxyphenylacetate; Phenylacetic acid; 3-(3-Hydroxyphenyl)propanoic acid; cis-3-(Carboxy-ethyl)-3,5-cyclo-hexadiene-1,2-diol; trans-3-Hydroxycinnamate; cis-3-(3-Carboxyethenyl)-3,5-cyclohexadiene-1,2-diol; trans-2,3-Dihydroxycinnamate; 2-Hydroxy-6-ketononatrienedioate; 5-Carboxy-2-pentenoyl-CoA; (3S)-3-Hydroxyadipyl-CoA; Phenylglyoxylyl-CoA; 3-Oxo-5,6-dehydrosuberyl-CoA; 3-Oxo-5,6-dehydrosuberyl-CoA semialdehyde; 2-Oxepin-2(3H)-ylideneacetyl-CoA; 2-(1,2-Epoxy-1,2-dihydrophenyl)acetyl-CoA; Polyporic acid; Ascocorynin

Related pathways:
* Glycolysis / Gluconeogenesis; Citrate cycle (TCA cycle); Tyrosine metabolism; Phenylalanine, tyrosine and tryptophan biosynthesis
